CREB1 phosphorylation through the activation of CaMKII/CaMKK/CaMKIV cascasde

Organism: Canis familiaris
Source: Reactome R-CFA-442729; GO: chemical synaptic transmission (GO:0007268)

Inferred computationally, by protein orthology, from the curated human pathway; names of forms and residue numbers follow that pathway's proteins.

Part of: Post NMDA receptor activation events

References, PMID: 29934532, 25303525, 16799259

Steps:

1. CaMKK autophosphorylates in the nucleus
Equation: ATP + CaMKK:CALM1:4xCa2+ → p-CaMKK:CALM1:4xCa2+ + ADP
Location: nucleoplasm
Catalysed by: CaMKK:CALM1:4xCa2+, calcium/calmodulin-dependent protein kinase activity (EC 2.7.11.17)
Where:
  CaMKK:CALM1:4xCa2+ = complex of CALM1:4xCa2+, CaMKK
  CALM1:4xCa2+ = complex of A0A8I3PNY6, 4 Ca2+
  CaMKK = any of CAMKK1, CAMKK2
  p-CaMKK:CALM1:4xCa2+ = complex of CALM1:4xCa2+, p-CaMKK
  p-CaMKK = any of p-CAMKK1, p-CAMKK2
  p-CAMKK1: with phosphorylated residue
  p-CAMKK2: with phosphorylated residue
References, PMID: 9058207, 15591024, 26395653, 12807427, 21859090, 21669867, 10651863, 11223463, 8929978

Genes (3): A0A8I3PNY6, CAMKK1, CAMKK2